L-arginine biosynthesis in Leptospira meyeri

Class: Amino-acid biosynthesis. Proteins placed by automatic annotation (unreviewed entries).

Sub-pathway: N(2)-acetyl-L-ornithine from L-glutamate
Step 1 of 4: amino-acid N-acetyltransferase (EC 2.3.1.1); glutamate N-acetyltransferase (EC 2.3.1.35). Genes: argJ (CLV96_2506, A0A4R8MVM8)
  L-glutamate + acetyl-CoA = N-acetyl-L-glutamate + CoA + H(+) [RHEA:24292]
  N(2)-acetyl-L-ornithine + L-glutamate = N-acetyl-L-glutamate + L-ornithine [RHEA:15349]
Step 2 of 4: acetylglutamate kinase (EC 2.7.2.8). Genes: argB (CLV96_2904, A0A4R8MSW0)
  N-acetyl-L-glutamate + ATP = N-acetyl-L-glutamyl 5-phosphate + ADP [RHEA:14629]
Step 3 of 4: N-acetyl-gamma-glutamyl-phosphate reductase (EC 1.2.1.38). Genes: argC (CLV96_0739, A0A4R8MVI8)
  N-acetyl-L-glutamate 5-semialdehyde + phosphate + NADP(+) = N-acetyl-L-glutamyl 5-phosphate + NADPH + H(+) [RHEA:21588]

Sub-pathway: carbamoyl phosphate from bicarbonate
Step 1 of 1: carbamoyl-phosphate synthase (glutamine-hydrolyzing) (EC 6.3.5.5). Genes: carA (CLV96_1426, A0A4V3HIM2)
  hydrogencarbonate + L-glutamine + 2 ATP + H2O = carbamoyl phosphate + L-glutamate + 2 ADP + phosphate + 2 H(+) [RHEA:18633]
  L-glutamine + H2O = L-glutamate + NH4(+) [RHEA:15889]
Step 1 of 1: carbamoyl-phosphate synthase (glutamine-hydrolyzing) (EC 6.3.5.5); carbamoyl-phosphate synthase (ammonia) (EC 6.3.4.16). Genes: carB (CLV96_0955, A0A4R8MYE9)
  hydrogencarbonate + L-glutamine + 2 ATP + H2O = carbamoyl phosphate + L-glutamate + 2 ADP + phosphate + 2 H(+) [RHEA:18633]
  hydrogencarbonate + NH4(+) + 2 ATP = carbamoyl phosphate + 2 ADP + phosphate + 2 H(+) [RHEA:18029]

Sub-pathway: L-arginine from L-ornithine and carbamoyl phosphate
Step 2 of 3: argininosuccinate synthase (EC 6.3.4.5). Genes: argG (CLV96_2162, A0A4R8MUJ2)
  L-citrulline + L-aspartate + ATP = 2-(N(omega)-L-arginino)succinate + AMP + diphosphate + H(+) [RHEA:10932]
Step 3 of 3: argininosuccinate lyase (EC 4.3.2.1). Genes: argH (CLV96_0604, A0A4R8MV78)
  2-(N(omega)-L-arginino)succinate = fumarate + L-arginine [RHEA:24020]
